Pentose phosphate pathway in Aliivibrio fischeri ES114

Genome GCF_000011805.1 (Gammaproteobacteria); 7 of 8 orthologous groups present.

- Zwf, Glucose-6-phosphate dehydrogenase (COG0364; EC 1.1.1.49): VF_RS15825 (WP_011263330.1, 500 aa)
- Pgl, 6-phosphogluconolactonase (COG0363; EC 3.1.1.31): VF_RS12260 (WP_011262751.1, 266 aa), VF_RS15830 (WP_011263331.1, 240 aa)
- Gnd, 6-phosphogluconate dehydrogenase (COG0362; EC 1.1.1.44): VF_RS15835 (WP_011263332.1, 482 aa)
- Rpe, Ribulose-5-phosphate 3-epimerase (COG0036; EC 5.1.3.1): VF_RS11880 (WP_005421083.1, 225 aa)
- RpiA, Ribose 5-phosphate isomerase A (COG0120; EC 5.3.1.6): VF_RS10920 (WP_005420746.1, 218 aa)
- TktA, Transketolase (COG0021; EC 2.2.1.1): VF_RS02245 (WP_011261222.1, 664 aa), VF_RS16890 (WP_011263520.1, 663 aa)
- TalB, Transaldolase (COG0176; EC 2.2.1.2): VF_RS16885 (WP_011263519.1, 316 aa)
Not found in this genome: RpiB (COG0698)
